CDKN1B: predicted functional interactions
Reactome functional interaction network. Organism: Homo sapiens.

CDKN1B has a predicted functional interaction (classifier score) with AURKA (0.93), CCNA2 (0.96), CCNB1 (0.90), CCNB3 (0.92), CDK1 (0.91), CDK3 (0.94), CDK5 (0.95), CDKN1A (0.96), CKS2 (0.88), COPS5 (0.91), CUL4A (0.91), DDB1 (0.94), FOXO3 (0.93), IGF1R (0.94), JAK2 (0.93), MYC (0.94), PIM1 (0.88), RBX1 (0.91), STMN1 (0.93), TSC2 (0.95).